Dimethylallyl diphosphate biosynthesis in Sinosporangium album

Class: Isoprenoid biosynthesis. Proteins placed by automatic annotation (unreviewed entries).

Sub-pathway: dimethylallyl diphosphate from (2E)-4-hydroxy-3-methylbutenyl diphosphate
Step 1 of 1: 4-hydroxy-3-methylbut-2-enyl diphosphate reductase (EC 1.17.7.4). Genes: ispH (SAMN05421505_10358, A0A1G7T1F4), ispH (SAMN05421505_10948, A0A1G7XZP8), ispH (SAMN05421505_113189, A0A1G8B7N6)
  dimethylallyl diphosphate + 2 oxidized [2Fe-2S]-[ferredoxin] + H2O = (2E)-4-hydroxy-3-methylbut-2-enyl diphosphate + 2 reduced [2Fe-2S]-[ferredoxin] + 2 H(+) [RHEA:24825]
  isopentenyl diphosphate + 2 oxidized [2Fe-2S]-[ferredoxin] + H2O = (2E)-4-hydroxy-3-methylbut-2-enyl diphosphate + 2 reduced [2Fe-2S]-[ferredoxin] + 2 H(+) [RHEA:24488]

Sub-pathway: dimethylallyl diphosphate from isopentenyl diphosphate
Step 1 of 1: isopentenyl-diphosphate Delta-isomerase (EC 5.3.3.2). Genes: idi (SAMN05421505_12136, A0A1G8ESF3)
  isopentenyl diphosphate = dimethylallyl diphosphate [RHEA:23284]
